Organism: Photobacterium carnosum. Proteins placed by automatic annotation (unreviewed entries).

Sub-pathway: 4-methyl-5-(2-phosphoethyl)-thiazole from 5-(2-hydroxyethyl)-4-methylthiazole
Step 1 of 1: hydroxyethylthiazole kinase (EC 2.7.1.50). Genes: thiM (CIK00_18065, A0A2N4UN68)
  5-(2-hydroxyethyl)-4-methylthiazole + ATP = 4-methyl-5-(2-phosphooxyethyl)-thiazole + ADP + H(+) [RHEA:24212]

Sub-pathway: thiamine phosphate from 4-amino-2-methyl-5-diphosphomethylpyrimidine and 4-methyl-5-(2-phosphoethyl)-thiazole
Step 1 of 1: thiamine phosphate synthase (EC 2.5.1.3). Genes: thiE (CIK00_18060, A0A2N4UN71)
  2-(2-carboxy-4-methylthiazol-5-yl)ethyl phosphate + 4-amino-2-methyl-5-(diphosphooxymethyl)pyrimidine + 2 H(+) = thiamine phosphate + CO2 + diphosphate [RHEA:47848]
  2-[(2R,5Z)-2-carboxy-4-methylthiazol-5(2H)-ylidene]ethyl phosphate + 4-amino-2-methyl-5-(diphosphooxymethyl)pyrimidine + 2 H(+) = thiamine phosphate + CO2 + diphosphate [RHEA:47844]
  4-methyl-5-(2-phosphooxyethyl)-thiazole + 4-amino-2-methyl-5-(diphosphooxymethyl)pyrimidine + H(+) = thiamine phosphate + diphosphate [RHEA:22328]

Sub-pathway: thiamine diphosphate from thiamine phosphate
Step 1 of 1: thiamine-phosphate kinase (EC 2.7.4.16). Genes: thiL (CIK00_02605, A0A2N4UY17)
  thiamine phosphate + ATP = thiamine diphosphate + ADP [RHEA:15913]

Not placed at a step:
Member: tRNA uracil 4-sulfurtransferase (EC 2.8.1.4). Genes: thiI (CIK00_02570, A0A2N4UY15)
  [ThiI sulfur-carrier protein]-S-sulfanyl-L-cysteine + a uridine in tRNA + 2 reduced [2Fe-2S]-[ferredoxin] + ATP + H(+) = [ThiI sulfur-carrier protein]-L-cysteine + a 4-thiouridine in tRNA + 2 oxidized [2Fe-2S]-[ferredoxin] + AMP + diphosphate [RHEA:24176]
  [ThiS sulfur-carrier protein]-C-terminal Gly-Gly-AMP + S-sulfanyl-L-cysteinyl-[cysteine desulfurase] + AH2 = [ThiS sulfur-carrier protein]-C-terminal-Gly-aminoethanethioate + L-cysteinyl-[cysteine desulfurase] + A + AMP + 2 H(+) [RHEA:43340]
Member: aminopyrimidine aminohydrolase (EC 3.5.99.2). Genes: tenA (CIK00_18070, A0A2N4UN69)
  4-amino-5-aminomethyl-2-methylpyrimidine + H2O = 4-amino-5-hydroxymethyl-2-methylpyrimidine + NH4(+) [RHEA:31799]
  thiamine + H2O = 5-(2-hydroxyethyl)-4-methylthiazole + 4-amino-5-hydroxymethyl-2-methylpyrimidine + H(+) [RHEA:17509]
Other members. Genes: thiD (CIK00_18090, A0A2N4UN89)

Pathway: thiamine diphosphate biosynthesis (cofactor biosynthesis) in Photobacterium carnosum.
